Pathway: Methane metabolism - Xylanimonas protaetiae
KEGG pathway xya00680
Organism: Xylanimonas protaetiae (Prokaryotes > Bacteria > Actinomycetota > Xylanimonas)
Derived from the reference map by orthology, which does not show that the pathway is active here.
Class: Metabolism > Energy metabolism

[Serine biosynthesis, glycerate-3P => serine (module M00020, complete in this genome)]
1) 3-Phospho-D-glycerate => 3-Phosphonooxypyruvate. 3-Phospho-D-glycerate + NAD+ <=> 3-Phosphonooxypyruvate + NADH + H+ (R01513, EC 1.1.1.95). Catalysed by D-3-phosphoglycerate dehydrogenase / 2-oxoglutarate reductase: ET471_11760.
2) 3-Phosphonooxypyruvate => O-Phospho-L-serine. O-Phospho-L-serine + 2-Oxoglutarate <=> 3-Phosphonooxypyruvate + L-Glutamate (R04173, EC 2.6.1.52). Catalysed by phosphoserine aminotransferase: ET471_02970.
3) O-Phospho-L-serine => L-Serine. O-Phospho-L-serine + H2O <=> L-Serine + Orthophosphate (R00582, EC 3.1.3.3). Catalysed by phosphoserine phosphatase: serB (ET471_12835).

[F420 biosynthesis, archaea (module M00378, partly present)]
1) 5-Amino-6-(1-D-ribitylamino)uracil => 5-Amino-5-(4-hydroxybenzyl)-6-(D-ribitylimino)-5,6-dihydrouracil. Reaction R12161. No gene is listed for this step.
2) 5-Amino-5-(4-hydroxybenzyl)-6-(D-ribitylimino)-5,6-dihydrouracil => 7,8-Didemethyl-8-hydroxy-5-deazariboflavin. Reaction R12162. No gene is listed for this step.
3) New starting compound: (2S)-2-Phospholactate => (2S)-Lactyl-2-diphospho-5'-guanosine. (2S)-2-Phospholactate + GTP <=> (2S)-Lactyl-2-diphospho-5'-guanosine + Diphosphate (R09397, EC 2.7.7.68). Catalysed by 2-phospho-L-lactate/phosphoenolpyruvate guanylyltransferase: cofC (ET471_03445).
4) (2S)-Lactyl-2-diphospho-5'-guanosine + 7,8-Didemethyl-8-hydroxy-5-deazariboflavin => Coenzyme F420-0. 7,8-Didemethyl-8-hydroxy-5-deazariboflavin + (2S)-Lactyl-2-diphospho-5'-guanosine <=> Coenzyme F420-0 + GMP (R09398, EC 2.7.8.28). Catalysed by LPPG:FO 2-phospho-L-lactate transferase: ET471_03440.
5) Coenzyme F420-0 => Coenzyme F420-1. Coenzyme F420-0 + GTP + L-Glutamate <=> Coenzyme F420-1 + GDP + Orthophosphate (R09399, EC 6.3.2.31). Catalysed by coenzyme F420-0:L-glutamate ligase / coenzyme F420-1:gamma-L-glutamate ligase: cofE (ET471_11115).
6) Coenzyme F420-1 => Coenzyme F420. Coenzyme F420-1 + GTP + L-Glutamate <=> Coenzyme F420 + GDP + Orthophosphate (R09400, EC 6.3.2.34). Catalysed by coenzyme F420-0:L-glutamate ligase / coenzyme F420-1:gamma-L-glutamate ligase: cofE.

[Formaldehyde assimilation, ribulose monophosphate pathway (module M00345, partly present)]
1) D-Ribulose 5-phosphate + Formaldehyde => D-arabino-Hex-3-ulose 6-phosphate. Reaction R05338. No gene is listed for this step.
2) D-arabino-Hex-3-ulose 6-phosphate => D-Fructose 6-phosphate. Reaction R05339. No gene is listed for this step.
3) D-Fructose 6-phosphate => D-Fructose 1,6-bisphosphate. ATP + D-Fructose 6-phosphate <=> ADP + D-Fructose 1,6-bisphosphate (R00756, EC 2.7.1.11). Catalysed by ATP-dependent phosphofructokinase / diphosphate-dependent phosphofructokinase: ET471_13345.
4) D-Fructose 1,6-bisphosphate <=> D-Glyceraldehyde 3-phosphate. D-Fructose 1,6-bisphosphate <=> Glycerone phosphate + D-Glyceraldehyde 3-phosphate (R01068, EC 4.1.2.13). Catalysed by fructose-bisphosphate aldolase, class II: fbaA (ET471_04125), ET471_05665.

[Further reactions]
- Glycine => L-Serine. 5,10-Methylenetetrahydrofolate + Glycine + H2O <=> Tetrahydrofolate + L-Serine (R00945, EC 2.1.2.1). Catalysed by glycine hydroxymethyltransferase: ET471_09225.
- 2-Phospho-D-glycerate <=> Phosphoenolpyruvate. 2-Phospho-D-glycerate <=> Phosphoenolpyruvate + H2O (R00658, EC 4.2.1.11). Catalysed by enolase 1/2/3: ET471_02200.
- Phosphoenolpyruvate => Oxaloacetate. Orthophosphate + Oxaloacetate <=> H2O + Phosphoenolpyruvate + CO2 (R00345, EC 4.1.1.31). Catalysed by phosphoenolpyruvate carboxylase: ET471_04710.
- Acetate <=> Acetyl phosphate. ATP + Acetate <=> ADP + Acetyl phosphate (R00315, EC 2.7.2.1). Catalysed by acetate kinase: ET471_08930.
- Acetyl phosphate <=> Acetyl-CoA. Acetyl-CoA + Orthophosphate <=> CoA + Acetyl phosphate (R00230, EC 2.3.1.8). Catalysed by phosphate acetyltransferase: ET471_08935.
- Acetate <=> Acetyl-CoA. ATP + Acetate + CoA <=> AMP + Diphosphate + Acetyl-CoA (R00235, EC 6.2.1.1). Catalysed by acetyl-CoA synthetase: acs (ET471_07030).
- L-Serine => 5,10-Methylenetetrahydromethanopterin. L-Serine + 5,6,7,8-Tetrahydromethanopterin <=> 5,10-Methylenetetrahydromethanopterin + Glycine + H2O (R09099, EC 2.1.2.1). Catalysed by glycine hydroxymethyltransferase: ET471_09225.
- 2-Phospho-D-glycerate <=> 3-Phospho-D-glycerate (R01518, EC 5.4.2.11). Catalysed by 2,3-bisphosphoglycerate-dependent phosphoglycerate mutase: ET471_03290.
- Phosphoenolpyruvate => Enolpyruvoyl-2-diphospho-5'-guanosine. Phosphoenolpyruvate + GTP <=> Enolpyruvoyl-2-diphospho-5'-guanosine + Diphosphate (R12646, EC 2.7.7.105). Catalysed by 2-phospho-L-lactate/phosphoenolpyruvate guanylyltransferase: cofC.
- Enolpyruvoyl-2-diphospho-5'-guanosine + 7,8-Didemethyl-8-hydroxy-5-deazariboflavin => Dehydro coenzyme F420-0. Enolpyruvoyl-2-diphospho-5'-guanosine + 7,8-Didemethyl-8-hydroxy-5-deazariboflavin <=> GMP + Dehydro coenzyme F420-0 (R12648, EC 2.7.8.28). Catalysed by LPPG:FO 2-phospho-L-lactate transferase: ET471_03440.

[Modules complete in this genome]
- Serine biosynthesis, glycerate-3P => serine (M00020)
